Mycobactin biosynthesis in Micromonospora sagamiensis

Class: Siderophore biosynthesis. Proteins placed by automatic annotation (unreviewed entries).

Other members. Genes: JD81_03947 (A0A562WJT1), JD81_05109 (A0A562WN49), JD81_05105 (A0A562WNZ6)
